IgSF CAM signaling - Mycetomoellerius zeteki
KEGG pathway mzt04517
Organism: Mycetomoellerius zeteki (Eukaryotes > Animals > Insects > Hymenoptera)
Projected from a reference pathway through KEGG orthologs, so not all of it need apply to this organism.
Only part of this genome's gene assignments is listed here.

## Interactions and regulation (reference wiring, genes placed by orthology)
* Nrg binds Nrg.
* Nrg activates PlexA/PlexB and 108721649 [ANK2].
* 108721649 [ANK2] binds kst/beta-Spec/alpha-Spec.
* Fak activates Src64B.
* Src64B activates Rho1.
* sl activates D-myo-Inositol 1,4,5-trisphosphate.
* cno activates Rap1.
* 108722523 [RAPGEF2] activates Rap1.
* Abl inhibits 108723063 [CTNNB1] by phosphorylation.
* 108723262 [AIP3] activates Rap1.
* Akt inhibits 108725037 [GSK3B] by phosphorylation.
* 108725037 [GSK3B] inhibits 108723063 [CTNNB1] by phosphorylation.
* The complex of 108724200 [WASL] + mbt activates 108721075 [ACTB_G1]/108721144 [ACTB_G1]/108729693 [ACTB_G1].
* cora binds alpha-Spec.
* 108723333 [CDC42]/108729437 [CDC42] activates IRSp53.
* IRSp53 indirectly activates 108721075 [ACTB_G1]/108721144 [ACTB_G1]/108729693 [ACTB_G1].
* Pax inhibits Arf51F.
* Arf51F activates Mtl/Rac1/108727118 [RAC1].
* Lar binds Lar.
* Lar activates Liprin-alpha and ckn.
* Liprin-alpha activates Grip.
* sns binds sns.
* sns activates the complex of 108724814 [PARD3] + par-6 + aPKC.
* 108723262 [AIP3] activates 108721075 [ACTB_G1]/108721144 [ACTB_G1]/108729693 [ACTB_G1].
* 108724200 [WASL] indirectly activates Arpc5 group (Arpc5, Arpc4, Arpc3A, Arpc1, Arp3, Arpc2, 108722727 [ACTR2]).
* Arpc5 group activates 108721075 [ACTB_G1]/108721144 [ACTB_G1]/108729693 [ACTB_G1].
* Rho1 group (Rho1, Mtl, Rac1, 108727118 [RAC1]) indirectly activates Fak, Pax and 108723025 [MYLK].
* Rho1 group activates Actn.
* Actn binds 108721075 [ACTB_G1]/108721144 [ACTB_G1]/108729693 [ACTB_G1].
* Pkc53E indirectly activates 108730851 [P38], bsk and rl.
* Dok indirectly activates vap.
* cno activates smash, Actn, 108726513 [SORBS1], Vinc and 108723333 [CDC42]/108729437 [CDC42].
* smash activates 108721075 [ACTB_G1]/108721144 [ACTB_G1]/108729693 [ACTB_G1].
* Actn activates 108721075 [ACTB_G1]/108721144 [ACTB_G1]/108729693 [ACTB_G1].
* 108726513 [SORBS1] activates 108721075 [ACTB_G1]/108721144 [ACTB_G1]/108729693 [ACTB_G1].
* Vinc activates 108721075 [ACTB_G1]/108721144 [ACTB_G1]/108729693 [ACTB_G1].
* vari indirectly activates 108721075 [ACTB_G1]/108721144 [ACTB_G1]/108729693 [ACTB_G1].
* sl indirectly activates Calcium cation.
* sl indirectly activates rl.
* cora indirectly activates 108721075 [ACTB_G1]/108721144 [ACTB_G1]/108729693 [ACTB_G1].
* drk indirectly activates Pi3K21B/Pi3K92E.
* Pi3K21B/Pi3K92E indirectly activates Akt.
* Vav indirectly activates sl.
* Pi3K21B/Pi3K92E indirectly activates Pdk1.
* Pdk1 indirectly activates Akt.

## Genes
* 108723025: myosin-light-chain kinase [K00907; EC 2.7.11.18]
* Pi3K92E (108731320): phosphatidylinositol-4,5-bisphosphate 3-kinase catalytic subunit alpha/beta/delta [K00922; EC 2.7.1.153]
* sl (108721779): phosphatidylinositol phospholipase C, gamma-1 [K01116; EC 3.1.4.11]
* 108723063: catenin beta 1 [K02105]
* Pi3K21B (108722299): phosphoinositide-3-kinase regulatory subunit alpha/beta/delta [K02649]
* Pkc53E (108723587): classical protein kinase C alpha type [K02677; EC 2.7.11.13]
* 108725037: glycogen synthase kinase-3 beta isoform X1 [K03083; EC 2.7.11.26]
* 108725003: TNF receptor-associated factor 6 [K03175; EC 2.3.2.27]
* 108724814: partitioning defective protein 3 [K04237]
* vap (108725272): Ras GTPase-activating protein 1 [K04352]
* Rap1 (108723148): Ras-related protein Rap-1A [K04353]
* Cad96Ca (108722548): fibroblast growth factor receptor 1 [K04362; EC 2.7.10.1]
* drk (108724245): growth factor receptor-bound protein 2 [K04364]
* Dsor1 (108728917): mitogen-activated protein kinase kinase 1 [K04368; EC 2.7.12.2]
* rl (108724095): (RefSeq) mitogen-activated protein kinase 1 [K04371; EC 2.7.11.24]
* Mtl (108725892): Ras-related C3 botulinum toxin substrate 1 [K04392]
* 108727118: Ras-related C3 botulinum toxin substrate 1 [K04392]
* Rac1 (108729774): Ras-related C3 botulinum toxin substrate 1 [K04392]
* 108723333: cdc42 homolog [K04393]
* 108729437: cdc42 homolog [K04393]
* bsk (108732012): mitogen-activated protein kinase 8/9/10 (c-Jun N-terminal kinase) [K04440; EC 2.7.11.24]
* 108730851: p38 MAP kinase [K04441; EC 2.7.11.24]
* Akt (108722059): RAC serine/threonine-protein kinase [K04456; EC 2.7.11.1]
* Rho1 (108723266): Ras homolog gene family, member A [K04513]
* Appl (108720608): amyloid beta A4 protein [K04520]
* shaker (108727027): potassium voltage-gated channel Shaker-related subfamily A member 1 [K04874]
* IRSp53 (108728298): BAI1-associated protein 2 [K05627]
* 108723262: atrophin-1 interacting protein 3 (BAI1-associated protein 1) [K05631]
* 108721075: actin, clone 403 [K05692]
* 108721144: actin-5C [K05692]
* 108729693: actin, muscle [K05692]
* Lar (108726449): receptor-type tyrosine-protein phosphatase F [K05695; EC 3.1.3.48]
* Actn (108731051): actinin alpha 1/4 [K05699]
* Vinc (108726045): vinculin [K05700]
* cno (108721093): afadin [K05702]
* Src64B (108723792): tyrosine-protein kinase Src [K05704; EC 2.7.10.2]
* 108723016: integrin beta 1 [K05719]
* mys (108730211): integrin beta 1 [K05719]
* Fak (108729790): focal adhesion kinase 1 [K05725; EC 2.7.10.2]
* 108730865: C-terminal Src kinase [K05728; EC 2.7.10.4]
* Vav (108720961): guanine nucleotide exchange factor VAV [K05730]
* mbt (108725929): p21-activated kinase 5 [K05736; EC 2.7.11.1]
* Arpc5 (108720239): actin related protein 2/3 complex, subunit 5 [K05754]
* Arpc4 (108724183): actin related protein 2/3 complex, subunit 4 [K05755]
* Arpc3A (108723379): actin related protein 2/3 complex, subunit 3 [K05756]
* Arpc1 (108727295): actin related protein 2/3 complex, subunit 1A/1B [K05757]
* Arpc2 (108727871): actin related protein 2/3 complex, subunit 2 [K05758]
* Pax (108727306): paxillin [K05760]
* aPKC (108728655): atypical protein kinase C iota type [K06069; EC 2.7.11.13]
* smash (108726572): F-box protein 20 [K06084]
* 108726513: sorbin and SH3 domain containing protein 1 [K06086]
* par-6 (108723613): (RefSeq) partitioning defective 6 homolog gamma [K06093]
* alpha-Spec (108731652): spectrin alpha, non-erythrocytic (fodrin) [K06114]
* kst (108721899): spectrin beta, non-erythrocytic 1/4/5 [K06115]
* beta-Spec (108723779): spectrin beta, non-erythrocytic 1/4/5 [K06115]
* Pdk1 (108729384): 3-phosphoinositide dependent protein kinase-1 [K06276; EC 2.7.11.1]
* Fas2 (108721926): neural cell adhesion molecule [K06491]
* Abl (108726273): abelson tyrosine-protein kinase 1 [K06619; EC 2.7.10.2]
* Nrg (108731134): neuronal cell adhesion molecule [K06756]
* PlexA (108722049): plexin A [K06820]
* PlexB (108728565): plexin A [K06820]
* 108721006: slit 1 [K06838]
* sli (108729117): slit 2 [K06839]
* 108732038: netrin 1 [K06843]
* 108729859: tyrosine-protein phosphatase non-receptor type 11 [K07293; EC 3.1.3.48]
* 108720814: tubulin alpha-1A chain [K07374]
* 108724017: tubulin alpha-1 chain [K07374]
* 108725271: tubulin alpha-1 chain [K07374]
* 108730453: tubulin alpha-1 chain [K07374]
* 108730924: LOW QUALITY PROTEIN: tubulin alpha chain [K07374]
* 108723385: tubulin beta chain [K07375]
* 108723386: tubulin beta chain [K07375]
* 108723401: tubulin beta-1 chain [K07375]
* 108724466: tubulin beta chain [K07375]
* Nlg3 (108726081): neuroligin [K07378]
* 108726095: neuroligin [K07378]
* NLG-4 (108726096): neuroligin [K07378]
* 108728640: neuroligin [K07378]
* NLG-5 (108730540): neuroligin [K07378]
* Nrx-IV (108724054): contactin associated protein-like 2 [K07380]
* Arf51F (108725191): ADP-ribosylation factor 6 [K07941]
* 108722523: Rap guanine nucleotide exchange factor 2 [K08018]
* 108721649: ankyrin-2 [K09255]
* zip (108721916): myosin heavy chain 9/10/11/14 [K10352]
* 108723087: dynein light chain LC8-type [K10418]
* Mlc-c (108725614): myosin light chain 6 [K12751]
* sqh (108720502): myosin regulatory light chain 12 [K12757]
* 108722727: actin-related protein 2 [K17260]
* Arp3 (108725606): actin-related protein 3 [K18584]
* 108727342: metastasis suppressor protein 1 [K20128]
* Dok (108725474): docking protein 2 [K20234]
* Grip (108724210): glutamate receptor-interacting protein [K20251]
* ckn (108726436): CASK-interacting protein [K21952]
* 108724200: neural Wiskott-Aldrich syndrome protein [K23612]
* cora (108725342): band 4.1-like protein 1/2/3 [K23961]
* sns (108723532): nephrin [K24496]
* Liprin-alpha (108721166): liprin-alpha [K26226]
* vari (108729185): MAGUK p55 subfamily member 6 [K28619]
